Organism: Cucumis sativus L.
Source: MapMan bin assignment (PLAZA 5.0)

Genes assigned to this bin (1):
- CsaV3_3G047160

MapMan bin: External stimuli response > pathogen > defense mechanisms > systemic acquired resistance (SAR) > pipecolic acid metabolism > pipecolate oxidase (SOX)
Identifier: 26.9.3.1.5.4
Parent bin: External stimuli response > pathogen > defense mechanisms > systemic acquired resistance (SAR) > pipecolic acid metabolism
